Propanoate metabolism - Mycoplasmopsis pullorum
KEGG pathway mpul00640
Organism: Mycoplasmopsis pullorum (Prokaryotes > Bacteria > Mycoplasmatota > Mycoplasmopsis)
Derived from the reference map by orthology, which does not show that the pathway is active here.
Only part of this genome's gene assignments is listed here.
Class: Metabolism > Carbohydrate metabolism

Reactions
- Enzyme N6-(dihydrolipoyl)lysine => Enzyme N6-(lipoyl)lysine. Enzyme N6-(dihydrolipoyl)lysine + NAD+ <=> Enzyme N6-(lipoyl)lysine + NADH + H+ (R07618, EC 1.8.1.4). Catalysed by dihydrolipoyl dehydrogenase: BLA55_03250.
